Organism: Dioscorea dumetorum
Source: MapMan bin assignment (PLAZA 5.0)

Genes assigned to this bin (3):
- DDU613G0642
- DDU250G0002
- DDU251G0009

MapMan bin: Cellular respiration > tricarboxylic acid cycle > succinate dehydrogenase complex > components > membrane-anchor component SDH4
Identifier: 2.3.6.1.4
Parent bin: Cellular respiration > tricarboxylic acid cycle > succinate dehydrogenase complex > components
